EMBL GEMs Pseudomonas saudiphocaensis 20 BN: Oxidative Phosphorylation
Organism: Pseudomonas saudiphocaensis 20 BN
28 reactions and 67 genes.
The model file names no subsystems; reactions are grouped by the subsystem or pathway that their identifiers have in BiGG, VMH, KEGG or MetaCyc, so a group may be only a fragment of its pathway.

reaction | equation | compartment | EC | gene rule | PMID
ATP synthase (four protons for one ATP) (periplasm) | ADP [cytosol] + Phosphate [cytosol] + 4 H+ [periplasm] => ATP [cytosol] + 3 H+ [cytosol] + H2O [cytosol] | several | 3.6.3.14 | WP_037024878.1 and WP_037024880.1 and WP_037024883.1 and WP_037024886.1 and WP_037024888.1 and WP_037024890.1 and WP_037024892.1 and WP_037024895.1 | -
Cytochrome oxidase bd (ubiquinol-8: 2 protons) (periplasm) | 2 H+ [cytosol] + 0.5 O2 [cytosol] + Ubiquinol-8 [cytosol] => H2O [cytosol] + Ubiquinone-8 [cytosol] + 2 H+ [periplasm] | several | - | WP_037022915.1 and WP_037022916.1 | -
Formate dehydrogenase (quinone-8: 2 protons) | Formate [cytosol] + 3 H+ [cytosol] + Ubiquinone-8 [cytosol] => CO2 [cytosol] + Ubiquinol-8 [cytosol] + 2 H+ [extracellular space] | several | 1.2.2.1 | WP_037022492.1 or (WP_037022266.1 and WP_037022267.1 and WP_074436844.1) | -
Formate Dehydrogenase (menaquinone-8: 2 protons) | Formate [cytosol] + 3 H+ [cytosol] + Menaquinone 8 [cytosol] => CO2 [cytosol] + Menaquinol 8 [cytosol] + 2 H+ [extracellular space] | several | 1.2.2.1 | WP_037022266.1 and WP_037022267.1 and WP_074436844.1 | -
Formate dehydrogenase (quinone-8) (periplasm) | 2 H+ [cytosol] + Ubiquinone-8 [cytosol] + Formate [periplasm] => Ubiquinol-8 [cytosol] + CO2 [periplasm] + H+ [periplasm] | several | - | (WP_037022266.1 and WP_037022267.1) or (WP_037022267.1 and WP_074436844.1) or (WP_037022266.1 and WP_037022267.1 and WP_037025186.1) or (WP_037022266.1 and WP_037022267.1 and WP_074436844.1) | -
Formate dehydrogenase (quinone-8) (periplasm) | 2 H+ [cytosol] + Ubiquinone-8 [cytosol] + Formate [periplasm] => CO2 [cytosol] + Ubiquinol-8 [cytosol] + H+ [periplasm] | several | 1.2.2.1 | WP_037022266.1 and WP_037022267.1 and WP_074436844.1 | -
Formate Dehydrogenase (menaquinone-8) (periplasm) | 2 H+ [cytosol] + Menaquinone 8 [cytosol] + Formate [periplasm] => Menaquinol 8 [cytosol] + CO2 [periplasm] + H+ [periplasm] | several | - | (WP_037022266.1 and WP_037022267.1) or (WP_037022266.1 and WP_037022267.1 and WP_037025186.1) or (WP_037022266.1 and WP_037022267.1 and WP_074436844.1) | -
Formate Dehydrogenase (menaquinone-8) (periplasm) | 2 H+ [cytosol] + Menaquinone 8 [cytosol] + Formate [periplasm] => CO2 [cytosol] + Menaquinol 8 [cytosol] + H+ [periplasm] | several | 1.2.2.1 | WP_037022266.1 and WP_037022267.1 and WP_074436844.1 | -
Glucose dehydrogenase (ubiquinone-8 as acceptor) (periplasm) | Ubiquinone-8 [cytosol] + D-Glucose [periplasm] + H2O [periplasm] => Ubiquinol-8 [cytosol] + D-Gluconate [periplasm] + H+ [periplasm] | several | - | WP_037023414.1 | -
L-Lactate dehydrogenase (ubiquinone) | L-Lactate + Ubiquinone-8 => Pyruvate + Ubiquinol-8 | cytosol | 1.1.2.3 | WP_037023188.1 or (WP_037026381.1 and WP_037026382.1 and WP_037026385.1) | -
L-Lactate dehydrogenase (menaquinone) | L-Lactate + Menaquinone 8 => Menaquinol 8 + Pyruvate | cytosol | 1.1.2.3 | WP_037023188.1 or (WP_037026381.1 and WP_037026382.1 and WP_037026385.1) | -
NADH dehydrogenase (menaquinone-8 & 0 protons) | H+ + Menaquinone 8 + Nicotinamide adenine dinucleotide - reduced => Menaquinol 8 + Nicotinamide adenine dinucleotide | cytosol | - | WP_037026525.1 | -
NADH dehydrogenase (ubiquinone-8 & 3 protons) (periplasm) | 4 H+ [cytosol] + Nicotinamide adenine dinucleotide - reduced [cytosol] + Ubiquinone-8 [cytosol] => Nicotinamide adenine dinucleotide [cytosol] + Ubiquinol-8 [cytosol] + 3 H+ [periplasm] | several | 1.6.5.3 | WP_037022874.1 and WP_037022876.1 and WP_037022878.1 and WP_037022879.1 and WP_037022880.1 and WP_037022881.1 and WP_037022882.1 and WP_037022884.1 and WP_037022885.1 and WP_037022887.1 and WP_037022888.1 and WP_037022889.1 and WP_037026631.1 | -
NADH dehydrogenase (ubiquinone-8 ) | H+ + Nicotinamide adenine dinucleotide - reduced + Ubiquinone-8 => Nicotinamide adenine dinucleotide + Ubiquinol-8 | cytosol | - | WP_037023654.1 | -
NADPH Quinone Reductase (Ubiquinone-8) | H+ + Nicotinamide adenine dinucleotide phosphate - reduced + Ubiquinone-8 => Nicotinamide adenine dinucleotide phosphate + Ubiquinol-8 | cytosol | - | WP_037021698.1 or WP_037022254.1 or WP_037024829.1 | -
NADPH Quinone Reductase (Menaquinone-8) | H+ + Menaquinone 8 + Nicotinamide adenine dinucleotide phosphate - reduced => Menaquinol 8 + Nicotinamide adenine dinucleotide phosphate | cytosol | - | WP_037021698.1 or WP_037026525.1 | -
NAD transhydrogenase | Nicotinamide adenine dinucleotide + Nicotinamide adenine dinucleotide phosphate - reduced => Nicotinamide adenine dinucleotide - reduced + Nicotinamide adenine dinucleotide phosphate | cytosol | 1.6.1.3 | WP_037021539.1 or (WP_037024985.1 and WP_037024988.1) or (WP_037024988.1 and WP_037026283.1) | -
Nitrite Reductase (NADH) | 5 H+ + 3 Nicotinamide adenine dinucleotide - reduced + Nitrite => 2 H2O + 3 Nicotinamide adenine dinucleotide + Ammonium | cytosol | 1.7.1.4 | WP_037022030.1 and WP_037022031.1 | -
QRr | H+ + Nicotinamide adenine dinucleotide phosphate - reduced + Ubiquinone => Nicotinamide adenine dinucleotide phosphate + Ubiquinol | cytosol | - | WP_037021744.1 | -
Succinate dehydrogenase (irreversible) | Ubiquinone-8 + Succinate => Fumarate + Ubiquinol-8 | cytosol | - | WP_037022706.1 and WP_037022708.1 and WP_037022709.1 and WP_037022711.1 | -
NAD(P) transhydrogenase | Nicotinamide adenine dinucleotide - reduced [cytosol] + Nicotinamide adenine dinucleotide phosphate [cytosol] + 2 H+ [extracellular space] => 2 H+ [cytosol] + Nicotinamide adenine dinucleotide [cytosol] + Nicotinamide adenine dinucleotide phosphate - reduced [cytosol] | several | 1.6.1.1 | WP_037024988.1 and WP_037026283.1 | -
NAD(P) transhydrogenase (periplasm) | Nicotinamide adenine dinucleotide - reduced [cytosol] + Nicotinamide adenine dinucleotide phosphate [cytosol] + 2 H+ [periplasm] => 2 H+ [cytosol] + Nicotinamide adenine dinucleotide [cytosol] + Nicotinamide adenine dinucleotide phosphate - reduced [cytosol] | several | 1.6.1.1 | WP_037024988.1 and WP_037026283.1 | -
Thioredoxin reductase (NADPH) | H+ + Nicotinamide adenine dinucleotide phosphate - reduced + Oxidized thioredoxin => Nicotinamide adenine dinucleotide phosphate + Reduced thioredoxin | cytosol | 1.8.1.9 | WP_037021996.1 or WP_037023770.1 or WP_037024861.1 or WP_037025539.1 or WP_037026526.1 or WP_081950838.1 or (WP_037021996.1 and WP_037023770.1) or (WP_037021996.1 and WP_037025444.1) | -
CYO1b | 0.5 O2 + 2 Ferrocytochrome c C42H53FeN8O6S2 => H2O + 2 Ferricytochrome c | cytosol | - | (WP_037022972.1 and WP_037022974.1 and WP_037022976.1 and WP_037022977.1) or (WP_037024753.1 and WP_037024756.1 and WP_037024758.1 and WP_052114476.1) | -
CYO1 KT | 2 H+ [cytosol] + Ubiquinol-8 [cytosol] + 2 Ferricytochrome c [cytosol] => Ubiquinone-8 [cytosol] + 2 H+ [periplasm] + 2 Ferrocytochrome c C42H53FeN8O6S2 [cytosol] | several | - | WP_037025991.1 and WP_037025993.1 and WP_037025994.1 | -
Dimethyl sulfoxide reductase (Demethylmenaquinol 8) (periplasm) | 2-Demethylmenaquinol 8 [cytosol] + Dimethyl sulfoxide [periplasm] => 2-Demethylmenaquinone 8 [cytosol] + Dimethyl sulfide [periplasm] + H2O [periplasm] | several | - | - | -
NADPH Quinone Reductase (2-Demethylmenaquinone-8) | 2-Demethylmenaquinone 8 + H+ + Nicotinamide adenine dinucleotide phosphate - reduced => 2-Demethylmenaquinol 8 + Nicotinamide adenine dinucleotide phosphate | cytosol | - | WP_037021698.1 | -
Trimethylamine N-oxide reductase (demethylmenaquinol 8) (periplasm) | 2-Demethylmenaquinol 8 [cytosol] + H+ [periplasm] + Trimethylamine N-oxide [periplasm] => 2-Demethylmenaquinone 8 [cytosol] + H2O [periplasm] + Trimethylamine [periplasm] | several | - | - | -